One subsystem of Haecon_GEMv0.1 (haecon-GEM), a genome-scale metabolic model of Haemonchus contortus: 29 reactions and 31 genes.

- isocitrate + NADP+ <-> AKG + CO2 + NADPH in the cytosol. Isocitrate:NADP+ oxidoreductase (decarboxylating) (EC 1.1.1.42), encoded by V3C99_008366. PMID 10521434, 15173171.
- H+ + NADH + OAA <-> malate + NAD+ in the mitochondria. (S)-malate:NAD+ oxidoreductase (EC 1.1.1.37), encoded by V3C99_000087. PMID 6625603, 7305925.
- fumarate + H2O <-> malate in the mitochondria. (S)-malate hydro-lyase (fumarate-forming) (EC 4.2.1.2), encoded by V3C99_002878. PMID 7287666.
- acetyl-CoA + H2O + OAA -> citrate + CoA + H+ in the mitochondria. acetyl-CoA:oxaloacetate C-acetyltransferase (thioester-hydrolysing) (EC 2.3.3.1, 2.3.3.3), encoded by V3C99_001377. PMID 12549038. Essentials of Medical Biochemistry: With Clinical Cases (2011) page 130, ISBN:978008091688
- cis-aconitate + H2O <-> citrate in the mitochondria. citrate hydro-lyase (cis-aconitate-forming) (EC 4.2.1.3), encoded by V3C99_001274. PMID 15263083, 16511074.
- ATP + citrate + CoA -> acetyl-CoA + ADP + OAA + Pi in the cytosol. acetyl-CoA:oxaloacetate C-acetyltransferase [(pro-S)-carboxymethyl-forming, ADP-phosphorylating] (EC 2.3.3.8), encoded by V3C99_010482. PMID 1371749, 7417478.
- H+ + NADH + OAA <-> malate + NAD+ in the cytosol. (S)-malate:NAD+ oxidoreductase (EC 1.1.1.37), encoded by V3C99_012159 or V3C99_016268. PMID 6625603, 7305925.
- fumarate + H2O <-> malate in the cytosol. (S)-malate hydro-lyase (fumarate-forming) (EC 4.2.1.2), encoded by V3C99_002878. PMID 7287666.
- cis-aconitate + H2O <-> isocitrate in the mitochondria. isocitrate hydro-lyase (cis-aconitate-forming) (EC 4.2.1.3), encoded by V3C99_001274. PMID 15263083, 16511074.
- isocitrate + NAD+ -> AKG + CO2 + NADH in the mitochondria. isocitrate:NAD+ oxidoreductase (decarboxylating) (EC 1.1.1.41), encoded by V3C99_003135 and V3C99_015025 and V3C99_018801.
- isocitrate + NADP+ <-> AKG + CO2 + NADPH in the mitochondria. Isocitrate:NADP+ oxidoreductase (decarboxylating) (EC 1.1.1.42), encoded by V3C99_019171.
- AKG + H+ + thiamin-PP -> 3-carboxy-1-hydroxypropyl-ThPP + CO2 in the mitochondria. MAR04209 (EC 1.2.4.2), encoded by V3C99_010277 or V3C99_015252. PMID 10676873, 3207422, 32160276.
- 3-carboxy-1-hydroxypropyl-ThPP + lipoamide -> S-succinyldihydrolipoamide + thiamin-PP in the mitochondria. MAR06413 (EC 1.2.4.2), encoded by V3C99_010277 or V3C99_015252. PMID 10676873, 32160276.
- CoA + S-succinyldihydrolipoamide <-> dihydrolipoamide + succinyl-CoA in the mitochondria. succinyl-CoA:enzyme N6-(dihydrolipoyl)lysine S-succinyltransferase (EC 2.3.1.61), encoded by V3C99_014716. PMID 8076640, 9620315, 32160276.
- acetoacetate + succinyl-CoA -> acetoacetyl-CoA + succinate in the mitochondria. succinyl-CoA:acetoacetate CoA-transferase (EC 2.8.3.5), encoded by V3C99_016507. PMID 8751852.
- CoA + GTP + succinate <-> GDP + Pi + succinyl-CoA in the mitochondria. Succinate:CoA ligase (GDP-forming) (EC 6.2.1.4), encoded by (V3C99_007948 and V3C99_009232) or (V3C99_007948 and V3C99_010971). PMID 2943604, 3422742, 3956747, 9765291.
- ADP + Pi + succinyl-CoA <-> ATP + CoA + succinate in the mitochondria. Succinate:CoA ligase (ADP-forming) (EC 6.2.1.5), encoded by (V3C99_007948 and V3C99_009232) or (V3C99_007948 and V3C99_010971). PMID 2943604, 3956747, 9765291.
- fumarate + ubiquinol <-> succinate + ubiquinone in the mitochondria. succinate:quinone oxidoreductase (EC 1.3.5.1), encoded by V3C99_000883 and V3C99_011898 and V3C99_012920 and V3C99_019186. PMID 2843227.
- FAD + glycolate -> FADH2 + glyoxalate in the peroxisome. glycolate:oxygen 2-oxidoreductase (EC 1.1.3.15), encoded by V3C99_015866.
- FAD + glyoxalate + H2O -> FADH2 + H+ + oxalate in the peroxisome. Glyoxylate:oxygen oxidoreductase (EC 1.1.3.15), encoded by V3C99_015866.
- D-xylulose-1-phosphate <-> DHAP + glycolaldehyde in the cytosol. L-xylulose 1-phosphate glycolaldehyde-lyase (glycerone-phosphate-forming) (EC 4.1.2.13), encoded by V3C99_002102.
- glycolaldehyde + H2O + NAD+ -> glycolate + 2 H+ + NADH in the cytosol. glycolaldehyde:NAD+ oxidoreductase (EC 1.2.1.4, 1.2.1.5), encoded by V3C99_001141 or V3C99_001712 or V3C99_013685 or V3C99_016653.
- H+ + hydroxypyruvate -> CO2 + glycolaldehyde in the cytosol. hydroxypyruvate carboxy-lyase (glycolaldehyde-forming), no gene assigned.
- H+ + hydroxypyruvate -> CO2 + glycolaldehyde in the mitochondria. hydroxypyruvate carboxy-lyase (glycolaldehyde-forming), no gene assigned.
- glycolaldehyde + H2O + NAD+ -> glycolate + 2 H+ + NADH in the mitochondria. glycolaldehyde:NAD+ oxidoreductase (EC 1.2.1.3), encoded by V3C99_001141 or V3C99_001712 or V3C99_013685 or V3C99_016653.
- glyoxalate + H2O + NAD+ -> 2 H+ + NADH + oxalate in the cytosol. MAR08780 (EC 1.1.1.27), encoded by V3C99_013570 or V3C99_014480.
- ATP + glycerate -> 2-phospho-D-glycerate + ADP + H+ in the cytosol. ATP:(R)-glycerate 2-phosphotransferase, no gene assigned.
- 3 H+ + 2 hydroxypyruvate + NADH -> NAD+ + 2 (S)-Glycerate in the cytosol. Hydroxypyruvate Reductase (NADH) (EC 1.1.1.27), encoded by V3C99_013570 or V3C99_014480. PMID 14635115, 5635456.
- NAD+ + malate <-> H+ + NADH + OAA in the peroxisome. Malate Dehydrogenase, Peroxisomal, no gene assigned. PMID 17173541.

Subsystem: Tricarboxylic acid cycle and glyoxylate/dicarboxylate metabolism